A KEGG organism pathway
Organism: Micromonospora robiginosa (Prokaryotes > Bacteria > Actinomycetota > Micromonospora)
Genes are placed on KEGG's reference pathway by orthology. The organism may not use every step.

## Reactions
- 5-Aminopentanoate <=> 5-Oxopentanoate. 5-Aminopentanoate + 2-Oxoglutarate <=> 5-Oxopentanoate + L-Glutamate (R02274, EC 2.6.1.48). Catalysed by 4-aminobutyrate aminotransferase / (S)-3-amino-2-methylpropionate transaminase / 5-aminovalerate transaminase: gabT (H1D33_11515).
- 5-Oxopentanoate <=> Glutarate. 5-Oxopentanoate + NAD+ + H2O <=> Glutarate + NADH + H+ (R02401, EC 1.2.1.20). Catalysed by succinate-semialdehyde dehydrogenase / glutarate-semialdehyde dehydrogenase: H1D33_16930.
- Glutaryl-CoA => Crotonoyl-CoA. Glutaryl-CoA + Electron-transferring flavoprotein <=> Crotonoyl-CoA + Reduced electron-transferring flavoprotein + CO2 (R02488, EC 1.3.8.6). Catalysed by glutaryl-CoA dehydrogenase: H1D33_09395.
- Crotonoyl-CoA => (S)-3-Hydroxybutanoyl-CoA. (S)-3-Hydroxybutanoyl-CoA <=> Crotonoyl-CoA + H2O (R03026, EC 4.2.1.17). Catalysed by enoyl-CoA hydratase: H1D33_13055, H1D33_25420.
- Acetoacetyl-CoA => Acetyl-CoA. 2 Acetyl-CoA <=> CoA + Acetoacetyl-CoA (R00238, EC 2.3.1.9). Catalysed by acetyl-CoA C-acetyltransferase: H1D33_01015, H1D33_07795, H1D33_11170.
- Enzyme N6-(dihydrolipoyl)lysine => Enzyme N6-(lipoyl)lysine. Enzyme N6-(dihydrolipoyl)lysine + NAD+ <=> Enzyme N6-(lipoyl)lysine + NADH + H+ (R07618, EC 1.8.1.4). Catalysed by dihydrolipoyl dehydrogenase: lpdA (H1D33_28575).
- L-Lysine <=> (3S)-3,6-Diaminohexanoate (R00461, EC 5.4.3.2). Catalysed by lysine 2,3-aminomutase: H1D33_20960.
- (3S)-3,6-Diaminohexanoate <=> (3S,5S)-3,5-Diaminohexanoate (R03275, EC 5.4.3.3). Catalysed by beta-lysine 5,6-aminomutase alpha subunit: H1D33_20975; beta-lysine 5,6-aminomutase beta subunit: H1D33_20980.
- (3S,5S)-3,5-Diaminohexanoate <=> (S)-5-Amino-3-oxohexanoic acid. (3S,5S)-3,5-Diaminohexanoate + H2O + NAD+ <=> (S)-5-Amino-3-oxohexanoic acid + Ammonia + NADH + H+ (R03349, EC 1.4.1.11). Catalysed by L-erythro-3,5-diaminohexanoate dehydrogenase: H1D33_20965.
- (S)-5-Amino-3-oxohexanoic acid => Acetoacetate + L-3-Aminobutyryl-CoA. (S)-5-Amino-3-oxohexanoic acid + Acetyl-CoA <=> L-3-Aminobutyryl-CoA + Acetoacetate (R10564, EC 2.3.1.247). Catalysed by 3-keto-5-aminohexanoate cleavage enzyme: H1D33_04425.
- L-3-Aminobutyryl-CoA => Crotonoyl-CoA. L-3-Aminobutyryl-CoA <=> Crotonoyl-CoA + Ammonia (R03030, EC 4.3.1.14). Catalysed by 3-aminobutyryl-CoA ammonia-lyase: H1D33_20985.
- D-Lysine <=> (2R,5S)-2,5-Diaminohexanoate (R02852, EC 5.4.3.3). Catalysed by beta-lysine 5,6-aminomutase alpha subunit: H1D33_20975; beta-lysine 5,6-aminomutase beta subunit: H1D33_20980.
- 4-Trimethylammoniobutanal => 4-Trimethylammoniobutanoate. 4-Trimethylammoniobutanal + NAD+ + H2O <=> 4-Trimethylammoniobutanoate + NADH + H+ (R03283, EC 1.2.1.3). Catalysed by aldehyde dehydrogenase (NAD+): H1D33_10625, H1D33_17420.

Name of this pathway: Lysine degradation - Micromonospora robiginosa
KEGG pathway mfeu00310
Class: Metabolism > Amino acid metabolism
